Pentose phosphate pathway - Mycobacterium seoulense
KEGG pathway mseo00030
Organism: Mycobacterium seoulense (Prokaryotes > Bacteria > Actinomycetota > Mycobacterium)
Projected from a reference pathway through KEGG orthologs, so not all of it need apply to this organism.
Class: Metabolism > Carbohydrate metabolism

The pentose phosphate pathway is a process of glucose turnover that produces NADPH as reducing equivalents and pentoses as essential parts of nucleotides. There are two different phases in the pathway. One is irreversible oxidative phase in which glucose-6P is converted to ribulose-5P by oxidative decarboxylation, and NADPH is generated. The other is reversible non-oxidative phase in which phosphorylated sugars are interconverted to generate xylulose-5P, ribulose-5P, and ribose-5P. Phosphoribosyl pyrophosphate (PRPP) formed from ribose-5P is an activated compound used in the biosynthesis of histidine and purine/pyrimidine nucleotides. This pathway map also shows the Entner-Doudoroff pathway where 6-P-gluconate is dehydrated and then cleaved into pyruvate and glyceraldehyde-3P.

Pentose phosphate pathway (Pentose phosphate cycle) (module M00004, complete in this genome):
(1) beta-D-Glucose 6-phosphate => D-Glucono-1,5-lactone 6-phosphate. beta-D-Glucose 6-phosphate + NADP+ <=> D-Glucono-1,5-lactone 6-phosphate + NADPH + H+ (R02736, EC 1.1.1.363, 1.1.1.49). Catalysed by glucose-6-phosphate 1-dehydrogenase: zwf (MSEO_16270), zwf2 (MSEO_08990), zwf1 (MSEO_26820). Alternatively: beta-D-Glucose 6-phosphate + NAD+ <=> D-Glucono-1,5-lactone 6-phosphate + NADH + H+ (R10907, EC 1.1.1.363). Catalysed by glucose-6-phosphate 1-dehydrogenase: zwf, zwf2, zwf1.
(2) D-Glucono-1,5-lactone 6-phosphate => 6-Phospho-D-gluconate. D-Glucono-1,5-lactone 6-phosphate + H2O <=> 6-Phospho-D-gluconate (R02035, EC 3.1.1.31). Catalysed by 6-phosphogluconolactonase: pgl (MSEO_08970).
(3) 6-Phospho-D-gluconate => D-Ribulose 5-phosphate. 6-Phospho-D-gluconate + NADP+ <=> D-Ribulose 5-phosphate + CO2 + NADPH + H+ (R01528, EC 1.1.1.44). Catalysed by 6-phosphogluconate dehydrogenase: gnd (MSEO_14240), gnd2 (MSEO_26810). Alternatively: 6-Phospho-D-gluconate + NAD+ <=> D-Ribulose 5-phosphate + CO2 + NADH + H+ (R10221, EC 1.1.1.343). Catalysed by 6-phosphogluconate dehydrogenase: gnd, gnd2.
(4) D-Ribulose 5-phosphate <=> D-Xylulose 5-phosphate (R01529, EC 5.1.3.1). Catalysed by ribulose-phosphate 3-epimerase: rpe (MSEO_08620).
(5) From the product of step 3: D-Ribulose 5-phosphate <=> D-Ribose 5-phosphate. D-Ribose 5-phosphate <=> D-Ribulose 5-phosphate (R01056, EC 5.3.1.6). Catalysed by ribose 5-phosphate isomerase B: rpiB (MSEO_22770).
(6) D-Ribose 5-phosphate + D-Xylulose 5-phosphate <=> Sedoheptulose 7-phosphate + D-Glyceraldehyde 3-phosphate. Sedoheptulose 7-phosphate + D-Glyceraldehyde 3-phosphate <=> D-Ribose 5-phosphate + D-Xylulose 5-phosphate (R01641, EC 2.2.1.1). Catalysed by transketolase: tkt (MSEO_09010).
(7) Sedoheptulose 7-phosphate + D-Glyceraldehyde 3-phosphate <=> D-Erythrose 4-phosphate + D-Fructose 6-phosphate (R08575, EC 2.2.1.2). Catalysed by transaldolase: tal (MSEO_09000).
(8) D-Erythrose 4-phosphate + D-Xylulose 5-phosphate <=> D-Fructose 6-phosphate + D-Glyceraldehyde 3-phosphate. D-Fructose 6-phosphate + D-Glyceraldehyde 3-phosphate <=> D-Erythrose 4-phosphate + D-Xylulose 5-phosphate (R01067, EC 2.2.1.1). Catalysed by transketolase: tkt.
(9) D-Fructose 6-phosphate <=> alpha-D-Glucose 6-phosphate. alpha-D-Glucose 6-phosphate <=> D-Fructose 6-phosphate (R13199, EC 5.3.1.9). Catalysed by glucose-6-phosphate isomerase: pgi (MSEO_28910).
(10) alpha-D-Glucose 6-phosphate <=> beta-D-Glucose 6-phosphate (R02739, EC 5.3.1.9). Catalysed by glucose-6-phosphate isomerase: pgi.

Formaldehyde assimilation, ribulose monophosphate pathway (module M00345, partly present):
(1) D-Ribulose 5-phosphate + Formaldehyde <=> D-arabino-Hex-3-ulose 6-phosphate. Reaction R05338. No gene is listed for this step.
(2) D-arabino-Hex-3-ulose 6-phosphate <=> D-Fructose 6-phosphate. Reaction R05339. No gene is listed for this step.
(3) D-Fructose 6-phosphate => D-Fructose 1,6-bisphosphate. ATP + D-Fructose 6-phosphate <=> ADP + D-Fructose 1,6-bisphosphate (R00756, EC 2.7.1.11). Catalysed by 6-phosphofructokinase 2: pfkB (MSEO_01050); ATP-dependent phosphofructokinase / diphosphate-dependent phosphofructokinase: pfkA (MSEO_03790).
(4) D-Fructose 1,6-bisphosphate <=> D-Glyceraldehyde 3-phosphate. D-Fructose 1,6-bisphosphate <=> Glycerone phosphate + D-Glyceraldehyde 3-phosphate (R01068, EC 4.1.2.13). Catalysed by fructose-bisphosphate aldolase, class I: MSEO_40510; fructose-bisphosphate aldolase, class II: fba (MSEO_45010).

Further reactions:
- D-Ribose 5-phosphate <=> 5-Phospho-alpha-D-ribose 1-diphosphate. ATP + D-Ribose 5-phosphate <=> AMP + 5-Phospho-alpha-D-ribose 1-diphosphate (R01049, EC 2.7.6.1). Catalysed by ribose-phosphate pyrophosphokinase: prs (MSEO_27850).
- D-Xylulose 5-phosphate => D-Glyceraldehyde 3-phosphate. D-Xylulose 5-phosphate + Orthophosphate <=> Acetyl phosphate + D-Glyceraldehyde 3-phosphate + H2O (R01621, EC 4.1.2.9). Catalysed by xylulose-5-phosphate/fructose-6-phosphate phosphoketolase: xfp (MSEO_14390).
- D-Fructose 6-phosphate <=> D-Fructose 1,6-bisphosphate. Diphosphate + D-Fructose 6-phosphate <=> Orthophosphate + D-Fructose 1,6-bisphosphate (R00764, EC 2.7.1.90). Catalysed by ATP-dependent phosphofructokinase / diphosphate-dependent phosphofructokinase: pfkA.
- D-Fructose 1,6-bisphosphate => D-Fructose 6-phosphate. D-Fructose 1,6-bisphosphate + H2O <=> D-Fructose 6-phosphate + Orthophosphate (R00762, EC 3.1.3.11). Catalysed by fructose-1,6-bisphosphatase II: glpX (MSEO_27050).
- alpha-D-Glucose 6-phosphate <=> beta-D-Fructose 6-phosphate (R02740, EC 5.3.1.9). Catalysed by glucose-6-phosphate isomerase: pgi.
- D-Gluconic acid => 6-Phospho-D-gluconate. ATP + D-Gluconic acid <=> ADP + 6-Phospho-D-gluconate (R01737, EC 2.7.1.12). Catalysed by gluconokinase: aroK_2 (MSEO_17230).
- D-Glucono-1,5-lactone => D-Gluconic acid. D-Glucono-1,5-lactone + H2O <=> D-Gluconic acid (R01519, EC 3.1.1.17). Catalysed by gluconolactonase: MSEO_20020.
- D-Ribose <=> D-Ribose 5-phosphate. ATP + D-Ribose <=> ADP + D-Ribose 5-phosphate (R01051, EC 2.7.1.15). Catalysed by ribokinase: rbsK (MSEO_22400).
- alpha-D-Ribose 1-phosphate <=> D-Ribose 5-phosphate (R01057, EC 5.4.2.2). Catalysed by phosphoglucomutase: pgmA (MSEO_02440).
- 2-Deoxy-D-ribose 5-phosphate <=> D-Glyceraldehyde 3-phosphate. 2-Deoxy-D-ribose 5-phosphate <=> D-Glyceraldehyde 3-phosphate + Acetaldehyde (R01066, EC 4.1.2.4). Catalysed by deoxyribose-phosphate aldolase: deoC (MSEO_46130).
- Deoxyribose <=> 2-Deoxy-D-ribose 5-phosphate. 2-Deoxy-D-ribose 5-phosphate + ADP <=> Deoxyribose + ATP (R02750, EC 2.7.1.15). Catalysed by ribokinase: rbsK.

Modules complete in this genome:
- Pentose phosphate pathway (Pentose phosphate cycle) (M00004)
- PRPP biosynthesis, ribose-5P => PRPP (M00005)
- Pentose phosphate pathway, oxidative phase, glucose-6P => ribulose-5P (M00006)
- Pentose phosphate pathway, non-oxidative phase, fructose-6P => ribose-5P (M00007)
